Organism: Rheinheimera pacifica. Proteins placed by automatic annotation (unreviewed entries).

Sub-pathway: AMP from ADP
Step 1 of 1: adenylate kinase (EC 2.7.4.3). Genes: adk (SAMN05660691_03618, A0A1H6ND74)
  AMP + ATP = 2 ADP [RHEA:12973]

Sub-pathway: AMP from adenine
Step 1 of 1: adenine phosphoribosyltransferase (EC 2.4.2.7). Genes: apt (SAMN05660691_03624, A0A1H6NDB1)
  AMP + diphosphate = 5-phospho-alpha-D-ribose 1-diphosphate + adenine [RHEA:16609]

Pathway: AMP biosynthesis via salvage pathway (purine metabolism) in Rheinheimera pacifica.
